# Carbohydrate metabolism > starch metabolism > degradation > sugar translocation > maltose transporter (MEX)

Organism: Aegilops tauschii
Source: MapMan bin assignment (PLAZA 5.0)

Genes assigned to this bin (1):
- AET2Gv20962200

Identifier: 3.2.3.4.1
Parent bin: Carbohydrate metabolism > starch metabolism > degradation > sugar translocation
